L-methionine biosynthesis via de novo pathway in Escherichia coli S88

Class: Amino-acid biosynthesis. Proteins placed by automatic annotation (unreviewed entries).

Sub-pathway: L-homoserine from L-aspartate
Step 1 of 3: aspartate kinase (EC 2.7.2.4). Genes: lysC (ECS88_4497, B7MJ14)
  L-aspartate + ATP = 4-phospho-L-aspartate + ADP [RHEA:23776]
Step 1 of 3: aspartate kinase (EC 2.7.2.4); homoserine dehydrogenase (EC 1.1.1.3). Genes: thrA (ECS88_0002, B7M9R5), metL (ECS88_4391, B7MI72)
  L-aspartate + ATP = 4-phospho-L-aspartate + ADP [RHEA:23776]
  L-homoserine + NAD(+) = L-aspartate 4-semialdehyde + NADH + H(+) [RHEA:15757]
  L-homoserine + NADP(+) = L-aspartate 4-semialdehyde + NADPH + H(+) [RHEA:15761]
Step 2 of 3: aspartate-semialdehyde dehydrogenase (EC 1.2.1.11). Genes: asd (ECS88_3831, B7MDR8)
  L-aspartate 4-semialdehyde + phosphate + NADP(+) = 4-phospho-L-aspartate + NADPH + H(+) [RHEA:24284]

Sub-pathway: L-methionine from L-homocysteine (MetH route)
Step 1 of 1: methionine synthase (EC 2.1.1.13). Genes: metH (ECS88_4483, B7MJ00)
  (6S)-5-methyl-5,6,7,8-tetrahydrofolate + L-homocysteine = (6S)-5,6,7,8-tetrahydrofolate + L-methionine [RHEA:11172]
